One subsystem of pAo_NRRL_3483 (panAsp-GEM), a genome-scale metabolic model of Aspergillus oryzae: 5 reactions and 5 genes.

1. Cholestenol delta-isomerase, EC 5.3.3.5
   zymosterol => cholesta-7,24-dien-3?-ol  (cytoplasm)
   Genes: cluster_14263 or cluster_2989

2. Delta-24-sterol reductase, EC 1.3.1.72
   cholesta-7,24-dien-3?-ol + NADPH => 5alpha-cholest-7-en-3beta-ol + NADP(+)  (cytoplasm)

3. Sterol delta 5,6-desaturase, EC 1.3.3.2
   5alpha-cholest-7-en-3beta-ol + NADH + oxygen => cholesta-5,7-dien-3beta-ol + 2 H2O + NAD(+)  (cytoplasm)
   Genes: cluster_12059

4. 7-dehydrocholesterol reductase, EC 1.3.1.21
   cholesta-5,7-dien-3beta-ol + NADPH => cholesterol + NADP(+)  (cytoplasm)
   Genes: cluster_8921

5. Sterol o-acyltransferase, EC 2.3.1.26
   acyl CoAs + cholesterol => cholesterol esters + CoA  (cytoplasm)
   Genes: cluster_6503

Subsystem: Cholesterol Metabolism